AMP biosynthesis via de novo pathway in Dyella japonica A8

Class: Purine metabolism. Proteins placed by automatic annotation (unreviewed entries).

Sub-pathway: AMP from IMP
Step 1 of 2: adenylosuccinate synthase (EC 6.3.4.4). Genes: purA (HY57_16015, A0A075K3N0)
  IMP + L-aspartate + GTP = N(6)-(1,2-dicarboxyethyl)-AMP + GDP + phosphate + 2 H(+) [RHEA:15753]
Step 2 of 2: adenylosuccinate lyase (EC 4.3.2.2). Genes: HY57_11185 (A0A075K0W2)
  N(6)-(1,2-dicarboxyethyl)-AMP = fumarate + AMP [RHEA:16853]
  (2S)-2-[5-amino-1-(5-phospho-beta-D-ribosyl)imidazole-4-carboxamido]succinate = 5-amino-1-(5-phospho-beta-D-ribosyl)imidazole-4-carboxamide + fumarate [RHEA:23920]
